23S rRNA modification in Acidithiobacillus ferrooxidans ATCC 23270

Genome GCF_000021485.1 (Other_Proteobacteria); 7 of 12 orthologous groups present.

- RlmE, 23S rRNA U2552 (ribose-2'-O)-methylase RlmE/FtsJ (COG0293; EC 2.1.1.166): AFE_RS12560 (WP_009561097.1, 219 aa)
  uridine(2552) in 23S rRNA + S-adenosyl-L-methionine = 2'-O-methyluridine(2552) in 23S rRNA + S-adenosyl-L-homocysteine + H(+)
- RlmH, 23S rRNA pseudoU1915 N3-methylase RlmH (COG1576; EC 2.1.1.177): AFE_RS13535 (WP_009560842.1, 157 aa)
  pseudouridine(1915) in 23S rRNA + S-adenosyl-L-methionine = N(3)-methylpseudouridine(1915) in 23S rRNA + S-adenosyl-L-homocysteine + H(+)
- RlmJ, 23S rRNA A2030 N6-methylase RlmJ (COG2961; EC 2.1.1.266): AFE_RS00820 (WP_009562600.1, 285 aa)
  adenosine(2030) in 23S rRNA + S-adenosyl-L-methionine = N(6)-methyladenosine(2030) in 23S rRNA + S-adenosyl-L-homocysteine + H(+)
- RlmK, 23S rRNA G2069 N7-methylase RlmK or C1962 C5-methylase RlmI (COG1092; EC 2.1.1.264): AFE_RS04185 (WP_012606680.1, 407 aa)
  guanosine(2069) in 23S rRNA + S-adenosyl-L-methionine = N(2)-methylguanosine(2069) in 23S rRNA + S-adenosyl-L-homocysteine + H(+)
- RlmN, 23S rRNA A2503 and tRNA A37 adenine C2-methylase RlmN (COG0820; EC 2.1.1.192): AFE_RS08930 (WP_012536843.1, 363 aa)
  (1) adenosine(2503) in 23S rRNA + 2 reduced [2Fe-2S]-[ferredoxin] + 2 S-adenosyl-L-methionine = 2-methyladenosine(2503) in 23S rRNA + 5'-deoxyadenosine + L-methionine + 2 oxidized [2Fe-2S]-[ferredoxin] + S-adenosyl-L-homocysteine. (2) adenosine(37) in tRNA + 2 reduced [2Fe-2S]-[ferredoxin] + 2 S-adenosyl-L-methionine = 2-methyladenosine(37) in tRNA + 5'-deoxyadenosine + L-methionine + 2 oxidized [2Fe-2S]-[ferredoxin] + S-adenosyl-L-homocysteine
- RlhA, 23S rRNA C2501 and tRNA U34 5'-hydroxylation protein RlhA/YrrN/YrrO (COG0826): AFE_RS12490 (WP_012537355.1, 292 aa), AFE_RS12495 (WP_012537356.1, 336 aa)
- RluA, 23S rRNA- or tRNA-specific pseudouridine synthase RluA (COG0564; EC 5.4.99.28;EC 5.4.99.29): AFE_RS02035 (WP_012606556.1, 319 aa), AFE_RS10235 (WP_012537058.1, 317 aa)
  uridine(32) in tRNA = pseudouridine(32) in tRNA; uridine(746) in 23S rRNA = pseudouridine(746) in 23S rRNA
Not found in this genome: RlmF (COG3129), RlmL (COG0116), RlmM (COG2933), MrnC (COG1939), YhaM (COG3481)
